A KEGG organism pathway
Organism: Mesorhizobium maamorense (Prokaryotes > Bacteria > Alphaproteobacteria > Mesorhizobium)
Derived from the reference map by orthology, which does not show that the pathway is active here.
Only part of this genome's gene assignments is listed here.

[Reactions]
- Glycine => L-Serine. 5,10-Methylenetetrahydrofolate + Glycine + H2O <=> Tetrahydrofolate + L-Serine (R00945, EC 2.1.2.1). Catalysed by glycine hydroxymethyltransferase: glyA (ACIU1A_02105).
- Oxaloacetate => (S)-Malate. (S)-Malate + NAD+ <=> Oxaloacetate + NADH + H+ (R00342, EC 1.1.1.37). Catalysed by malate dehydrogenase: mdh (ACIU1A_26620).
- Formylmethanofuran => 5-Formyl-5,6,7,8-tetrahydromethanopterin. Formylmethanofuran + 5,6,7,8-Tetrahydromethanopterin <=> Methanofuran + 5-Formyl-5,6,7,8-tetrahydromethanopterin (R03390, EC 2.3.1.101). Catalysed by formylmethanofuran--tetrahydromethanopterin N-formyltransferase: fhcD (ACIU1A_03895).
- Acetate <=> Acetyl-CoA. ATP + Acetate + CoA <=> AMP + Diphosphate + Acetyl-CoA (R00235, EC 6.2.1.1). Catalysed by acetyl-CoA synthetase: acs (ACIU1A_26435).
- (2R)-3-Sulfolactate => 3-Sulfopyruvate. (2R)-3-Sulfolactate + NAD+ <=> 3-Sulfopyruvate + NADH + H+ (R07136, EC 1.1.1.37). Catalysed by malate dehydrogenase: mdh.
- D-Fructose 1,6-bisphosphate => D-Fructose 6-phosphate. D-Fructose 1,6-bisphosphate + H2O <=> D-Fructose 6-phosphate + Orthophosphate (R00762, EC 3.1.3.11). Catalysed by fructose-1,6-bisphosphatase II / sedoheptulose-1,7-bisphosphatase: glpX (ACIU1A_12545).
- O-Phospho-L-serine => L-Serine. O-Phospho-L-serine + H2O <=> L-Serine + Orthophosphate (R00582, EC 3.1.3.3). Catalysed by phosphoserine phosphatase: serB (ACIU1A_14195).
- L-Serine => 5,10-Methylenetetrahydromethanopterin. L-Serine + 5,6,7,8-Tetrahydromethanopterin <=> 5,10-Methylenetetrahydromethanopterin + Glycine + H2O (R09099, EC 2.1.2.1). Catalysed by glycine hydroxymethyltransferase: glyA.
- Formaldehyde <=> S-(Hydroxymethyl)glutathione. Glutathione + Formaldehyde <=> S-(Hydroxymethyl)glutathione (R06982, EC 4.4.1.22). Catalysed by S-(hydroxymethyl)glutathione synthase: gfa (ACIU1A_02280), gfa (ACIU1A_12355).

Name of this pathway: Methane metabolism - Mesorhizobium maamorense
KEGG pathway meor00680
Class: Metabolism > Energy metabolism
